L-phenylalanine biosynthesis in Allochromatium humboldtianum

Class: Amino-acid biosynthesis. Proteins placed by automatic annotation (unreviewed entries).

Sub-pathway: phenylpyruvate from prephenate
Step 1 of 1: prephenate dehydratase (EC 4.2.1.51); chorismate mutase (EC 5.4.99.5). Genes: pheA (HW932_06275, A0A850RIJ7)
  prephenate + H(+) = 3-phenylpyruvate + CO2 + H2O [RHEA:21648]
  chorismate = prephenate [RHEA:13897]
